A KEGG organism pathway
Organism: Leptospira interrogans serovar Copenhageni (Prokaryotes > Bacteria > Spirochaetota > Leptospira)
Derived from the reference map by orthology, which does not show that the pathway is active here.

Genes:
* LIC_12469: molecular chaperone HtpG [K04079]
* htpG (LIC_20044): molecular chaperone HtpG [K04079]
* LIC_12210: HSP20 family protein [K13993]
* hsp15 (LIC_12211): HSP20 family protein [K13993]

This pathway is Protein processing in endoplasmic reticulum - Leptospira interrogans serovar Copenhageni.
KEGG pathway lic04141
Class: Genetic Information Processing > Folding, sorting and degradation
